A KEGG organism pathway
Organism: Vidua macroura (Pin-tailed whydah) (Eukaryotes > Animals > Birds > Passeriformes)
Genes are placed on KEGG's reference pathway by orthology. The organism may not use every step.
Only part of this genome's gene assignments is listed here.

Genes:
- POLD3 (128803488): DNA polymerase delta subunit 3 [K03504]
- PCNA (128820128): proliferating cell nuclear antigen [K04802]
- RPA1 (128817375): replication factor A1 [K07466]
- MLH1 (128813812): DNA mismatch repair protein MLH1 [K08734]
- MSH2 (128805811): DNA mismatch repair protein MSH2 [K08735]
- MSH3 (128821460): DNA mismatch repair protein MSH3 [K08736]
- MSH6 (128805810): DNA mismatch repair protein MSH6 [K08737]
- RPA3 (128803458): replication factor A3 [K10740]
- RFC1 (128806068): replication factor C subunit 1 [K10754]
- RFC4 (128812200): replication factor C subunit 2/4 [K10755]
- RFC2 (128817212): replication factor C subunit 2/4 [K10755]
- RFC3 (128804276): replication factor C subunit 3/5 [K10756]
- RFC5 (128816432): replication factor C subunit 3/5 [K10756]

This pathway is Mismatch repair - Vidua macroura (Pin-tailed whydah).
KEGG pathway vmc03430
Class: Genetic Information Processing > Replication and repair

DNA mismatch repair (MMR) is a highly conserved biological pathway that plays a key role in maintaining genomic stability. MMR corrects DNA mismatches generated during DNA replication, thereby preventing mutations from becoming permanent in dividing cells. MMR also suppresses homologous recombination and was recently shown to play a role in DNA damage signaling. Defects in MMR are associated with genome-wide instability, predisposition to certain types of cancer including HNPCC, resistance to certain chemotherapeutic agents, and abnormalities in meiosis and sterility in mammalian systems. The Escherichia coli MMR pathway has been extensively studied and is well characterized. In E. coli, the mismatch-activated MutS-MutL-ATP complex licenses MutH to incise the nearest unmethylated GATC sequence. UvrD and an exonuclease generate a gap. This gap is filled by pol III and DNA ligase. The GATC sites are then methylated by Dam. Several human MMR proteins have been identified based on their homology to E. coli MMR proteins. These include human homologs of MutS and MutL. Although E. coli MutS and MutL proteins are homodimers, human MutS and MutL homologs are heterodimers. The role of hemimethylated dGATC sites as a signal for strand discrimination is not conserved from E. coli to human. Human MMR is presumed to be nick-directed in vivo, and is thought to discriminate daughter and template strands using a strand-specific nick.
